AALP_AA3G266100 targets
Arabis alpina, PlantRegMap

Method: promoter scan with the factor's binding motif, no further support

Genes with the motif in their promoter (885):
AALP_AA7G015800, AALP_AA7G092500, AALP_AA8G156700, AALP_AA5G220700, AALP_AA4G076200, AALP_AA8G282300, AALP_AA5G091800, AALP_AA6G333900, AALP_AAs49431U000200, AALP_AA7G199500, AALP_AA1G254700, AALP_AA3G121400, AALP_AA3G021600, AALP_AAs63728U000100, AALP_AA2G222300, AALP_AAs75063U000200, AALP_AA1G233400, AALP_AA4G228700, AALP_AA7G146400, AALP_AAs47726U000200, AALP_AA6G093000, AALP_AA1G162000, AALP_AA8G263000, AALP_AAs55729U000200, AALP_AA1G195400,
AALP_AAs58241U000100, AALP_AA5G238900, AALP_AAs40358U000100, AALP_AAs42262U000500, AALP_AA7G141300, AALP_AA8G155400, AALP_AAs43280U000200, AALP_AA5G231100, AALP_AA3G144800, AALP_AAs50016U000100, AALP_AA3G127300, AALP_AA1G208700, AALP_AA5G087100, AALP_AA6G117400, AALP_AA8G348300, AALP_AA8G068200, AALP_AA7G200800, AALP_AA4G234400, AALP_AA6G016000, AALP_AA3G211200, AALP_AA3G192900, AALP_AA6G333100, AALP_AA3G107700, AALP_AA6G194200, AALP_AA7G088700,
AALP_AA3G084500, AALP_AAs62936U000200, AALP_AA1G162300, AALP_AA8G408100, AALP_AA7G207300, AALP_AA8G135500, AALP_AA7G021100, AALP_AA1G254800, AALP_AA1G231600, AALP_AA8G254700, AALP_AA5G214500, AALP_AA3G206900, AALP_AAs40079U000200, AALP_AA6G218700, AALP_AA1G180000, AALP_AA3G132100, AALP_AA8G271500, AALP_AA8G319100, AALP_AA2G180500, AALP_AA8G125700, AALP_AA5G282500, AALP_AA5G286700, AALP_AA2G129400, AALP_AA8G485200, AALP_AA6G094800,
AALP_AAs61898U000100, AALP_AA5G038400, AALP_AA3G050400, AALP_AA8G407800, AALP_AAs61696U000200, AALP_AA8G205500, AALP_AA7G107700, AALP_AA8G356400, AALP_AA8G139100, AALP_AA8G369400, AALP_AA8G021500, AALP_AA4G011900, AALP_AA3G238800, AALP_AA7G243800, AALP_AA2G091000, PURA, AALP_AA3G203400, AALP_AA5G129800, AALP_AA4G182700, AALP_AAs72209U000200, AALP_AA3G160500, AALP_AA3G295900, AALP_AA8G073500, AALP_AA6G024000, AALP_AA7G139900,
AALP_AA7G057100, AALP_AA4G018900, AALP_AA8G141900, AALP_AA8G272600, AALP_AA2G060100, AALP_AA7G088800, AALP_AAs40079U000100, AALP_AAs45595U000100, AALP_AA1G014500, AALP_AA3G287000, AALP_AA7G205500, AALP_AA1G044500, AALP_AA7G201500, AALP_AA2G098100, AALP_AA3G279100, AALP_AA5G147000, AALP_AA3G016500, AALP_AA6G329000, AALP_AA8G418100, AALP_AA3G182900, AALP_AA7G269300, AALP_AA2G235100, AALP_AA1G183200, AALP_AA8G242900, AALP_AA3G161600,
AALP_AA6G061300, AALP_AA5G149100, AALP_AA8G244000, AALP_AA3G000400, AALP_AA1G010100, AALP_AA7G100500, AALP_AA7G130000, AALP_AA6G194700, AALP_AA6G152300, AALP_AA6G248700, AALP_AA6G258000, AALP_AA5G037700, AALP_AA6G216300, AALP_AA4G186500, AALP_AA2G095500, AALP_AAs56878U000100, AALP_AA8G511800, AALP_AA1G151100, AALP_AA8G029000, AALP_AA4G262300, AALP_AA6G240400, AALP_AA1G071500, AALP_AA6G251000, AALP_AA4G194000, AALP_AA8G257100,
AALP_AA6G106900, AALP_AA7G082000, AALP_AA8G386300, AALP_AA5G080800, AALP_AA2G245900, AALP_AA8G129100, AALP_AAs74414U000100, AALP_AA3G262600, AALP_AA2G145500, AALP_AA5G150400, AALP_AA3G245200, AALP_AA2G099300, AALP_AAs74635U000300, AALP_AAs50665U000200, AALP_AA8G003700, AALP_AA8G200300, AALP_AA7G205100, AALP_AA5G059600, AALP_AA4G087400, AALP_AA6G073100, AALP_AA3G019500, AALP_AA5G131000, AALP_AA1G080900, AALP_AA8G208300, AALP_AA4G111200,
AALP_AA8G304800, AALP_AA8G340500, AALP_AA6G133000, AALP_AAs62422U000100, AALP_AA7G111700, AALP_AA8G135700, AALP_AA6G205800, AALP_AA6G170600, AALP_AA1G227200, AALP_AA3G130000, AALP_AA8G248400, AALP_AA2G062800, AALP_AA7G006700, AALP_AA3G084400, AALP_AA6G192900, AALP_AA6G358300, AALP_AA8G022300, AALP_AA8G328300, AALP_AA3G339200, AALP_AA5G054600, AALP_AA1G008400, AALP_AA1G143700, AALP_AAs45543U000100, AALP_AA8G340600, AALP_AAs74346U000100,
AALP_AA2G043400, AALP_AA8G389500, AALP_AA3G207800, AALP_AA8G021400, AALP_AA8G510100, AALP_AA4G148800, AALP_AA1G324800, AALP_AA2G150200, AALP_AA8G024000, AALP_AA2G252100, AALP_AA8G343500, AALP_AAs75002U000100, AALP_AAs49847U000100, AALP_AA5G193100, AALP_AAs66525U000100, AALP_AA2G257000, AALP_AA1G239200, AALP_AAs53678U000100, AALP_AA7G269200, AALP_AA6G344400, AALP_AAs67262U000500, AALP_AA2G064600, AALP_AA8G220600, AALP_AA6G248900, AALP_AA3G005000,
AALP_AA6G214400, AALP_AA5G132100, AALP_AA1G294400, AALP_AA4G153000, AALP_AA5G216200, AALP_AA3G092600, AALP_AA8G116600, AALP_AAs51418U000300, AALP_AA3G009200, AALP_AA6G197200, AALP_AA1G066900, AALP_AA4G181300, AALP_AAs68119U000100, AALP_AA7G018200, AALP_AA8G336800, AALP_AA5G260100, AALP_AA5G130900, AALP_AA5G122400, AALP_AAs54280U000100, AALP_AAs49767U000300, AALP_AA6G217000, AALP_AA4G182000, AALP_AA7G116300, AALP_AA8G473400, AALP_AAs67244U000200,
AALP_AA1G219100, AALP_AA8G110700, AALP_AA6G327800, AALP_AA6G223900, AALP_AA6G281700, AALP_AAs67063U000300, AALP_AA4G076500, AALP_AA3G308500, AALP_AA5G076100, AALP_AAs61551U000400, AALP_AA3G312400, AALP_AA5G085600, AALP_AA1G208800, AALP_AA2G094200, AALP_AA8G143200, AALP_AA5G153200, AALP_AA2G025800, AALP_AA7G231200, AALP_AA3G192800, AALP_AA8G083400, AALP_AA6G073200, AALP_AAs43532U000100, AALP_AA4G176100, AALP_AA8G086500, AALP_AA1G076600,
AALP_AA8G514900, AALP_AA7G231900, AALP_AA8G280900, AALP_AA7G141100, AALP_AAs40302U000100, AALP_AA8G503500, AALP_AA5G150300, AALP_AA6G048200, AALP_AAs65278U000100, AALP_AA5G108100, AALP_AA4G161200, AALP_AA6G045900, AALP_AA6G217500, AALP_AA5G087400, AALP_AA6G233500, AALP_AA3G196300, AALP_AA8G121800, AALP_AA2G091300, AALP_AA8G026900, AALP_AA8G162300, AALP_AA5G125800, AALP_AA2G093100, AALP_AA5G172900, AALP_AA6G336000, AALP_AA4G002600,
AALP_AA1G191200, AALP_AA2G162200, AALP_AA3G207900, AALP_AA2G094300, AALP_AA4G223300, AALP_AA4G018100, AALP_AA8G200500, AALP_AA8G301400, AALP_AA3G002000, AALP_AA1G095600, AALP_AA3G344900, AALP_AA5G118000, AALP_AA1G347100, AALP_AAs68278U000100, AALP_AA1G031400, AALP_AA6G340500, AALP_AA8G071500, AALP_AA7G013000, AALP_AA8G469800, AALP_AA3G098200, AALP_AAs65931U000100, AALP_AA8G423900, AALP_AA1G003000, AALP_AA8G153000, AALP_AA7G039900,
AALP_AA4G060200, AALP_AA3G135700, AALP_AA8G011400, AALP_AA1G291900, AALP_AA6G174900, AALP_AA4G002700, AALP_AA3G332800, AALP_AA1G339300, AALP_AA6G302000, AALP_AAs67696U000800, AALP_AA6G160100, AALP_AA1G213900, AALP_AA3G103200, AALP_AAs60715U000800, AALP_AA7G092400, AALP_AA1G205400, AALP_AA4G224300, AALP_AA8G205600, AALP_AAs48002U000100, AALP_AA8G042300, AALP_AA3G376200, AALP_AA7G012000, AALP_AA6G096500, AALP_AA5G195900, AALP_AA8G301900,
AALP_AAs39079U000100, AALP_AAs65924U000100, AALP_AA1G271700, AALP_AA8G023900, AALP_AA8G302700, AALP_AA5G136100, AALP_AA1G231200, AALP_AA2G137600, AALP_AA7G078000, AALP_AA8G125900, AALP_AA3G116800, AALP_AA3G054400, AALP_AA8G181200, AALP_AA2G015700, AALP_AA4G119100, AALP_AA3G081400, AALP_AA4G197300, AALP_AA4G053800, AALP_AA2G006600, AALP_AA1G110600, AALP_AA5G133100, AALP_AA3G235600, AALP_AA8G512100, AALP_AA8G499200, AALP_AA6G087300,
AALP_AA8G305400, AALP_AA5G112900, AALP_AA7G169200, AALP_AAs50802U000100, AALP_AA5G044000, AALP_AA1G283200, AALP_AA7G110500, AALP_AA7G215800, AALP_AAs67063U000100, AALP_AA1G133300, AALP_AAs68017U000300, AALP_AA1G298000, AALP_AAs50665U000900, AALP_AA2G180100, AALP_AA5G051500, AALP_AA4G025000, AALP_AAs40879U000100, AALP_AAs73675U000500, AALP_AA1G134700, AALP_AA5G077200, AALP_AA5G083200, AALP_AA1G271900, AALP_AA3G158500, AALP_AA3G213900, AALP_AA5G086000,
AALP_AA8G495800, AALP_AA8G196200, AALP_AA7G246300, AALP_AA2G018100, AALP_AA1G343800, AALP_AA8G467500, AALP_AA2G104200, AALP_AA1G024300, AALP_AA5G076200, AALP_AA4G160900, AALP_AA7G111600, AALP_AA4G194100, AALP_AA1G040300, AALP_AA3G158600, AALP_AA4G014000, AALP_AA5G291300, AALP_AA8G051700, AALP_AA6G295200, AALP_AA8G144300, AALP_AA6G054400, AALP_AA5G161400, AALP_AA5G122700, AALP_AA7G227500, AALP_AA3G264700, AALP_AA1G334500,
AALP_AA3G128900, AALP_AA7G068400, AALP_AA8G511900, AALP_AA4G250200, AALP_AAs50253U000600, AALP_AA7G089700, AALP_AA5G221800, AALP_AA8G071400, AALP_AA6G273200, AALP_AA6G067700, AALP_AA6G211500, AALP_AA7G144900, AALP_AA6G036900, AALP_AA8G052600, AALP_AA7G249600, AALP_AA2G183800, AALP_AA1G149500, AALP_AA6G010900, AALP_AA2G089600, AALP_AA2G203300, AALP_AA6G350800, AALP_AA2G012700, AALP_AA4G136100, AALP_AA8G300000, AALP_AA6G264300,
AALP_AA4G201200, AALP_AA1G115700, AALP_AA3G157100, AALP_AA4G265400, AALP_AA6G109100, AALP_AA8G056600, AALP_AA8G341700, AALP_AA4G047600, AALP_AA8G261400, AALP_AA2G216800, AALP_AA8G490100, AALP_AA8G248100, AALP_AA8G313300, AALP_AA5G272200, AALP_AAs42753U000200, AALP_AAs65400U000600, AALP_AA3G226100, AALP_AA3G054500, AALP_AA1G155200, AALP_AA6G126100, AALP_AAs74635U000500, AALP_AA6G167000, AALP_AA5G291800, AALP_AA3G048700, AALP_AA6G058300,
AALP_AA8G150400, AALP_AA4G025300, AALP_AA3G245400, AALP_AA1G205500, AALP_AA1G137000, AALP_AA8G275300, AALP_AA8G469700, AALP_AA6G284800, AALP_AA1G151000, AALP_AA7G120200, AALP_AA8G099400, AALP_AA4G057700, AALP_AA6G255700, AALP_AAs51800U000200, AALP_AA2G263000, AALP_AA7G233700, AALP_AA2G047100, AALP_AA3G176700, AALP_AA1G075600, AALP_AA8G293600, AALP_AA4G126300, AALP_AA7G102700, AALP_AA1G199400, AALP_AA8G191000, AALP_AA6G335700,
AALP_AA8G062600, AALP_AA4G194200, AALP_AA5G080700, AALP_AA2G096900, AALP_AA2G246300, AALP_AA1G163200, AALP_AA8G281400, AALP_AA4G080500, AALP_AA8G236300, AALP_AA6G175800, AALP_AA6G226800, AALP_AA2G130400, AALP_AA8G014100, AALP_AA4G099000, AALP_AA2G092800, AALP_AA3G262100, AALP_AA8G399800, AALP_AA7G107200, AALP_AA7G142400, AALP_AA6G337200, AALP_AA1G344400, AALP_AA4G035900, AALP_AA1G001100, AALP_AA2G197100, AALP_AA7G091100,
AALP_AA4G259700, AALP_AA1G086700, AALP_AAs72209U000400, AALP_AA2G232800, AALP_AA1G147400, AALP_AA5G291900, AALP_AA4G273300, AALP_AA3G093200, AALP_AAs62367U000300, AALP_AA3G241500, AALP_AA7G160100, AALP_AAs48667U000100, AALP_AA2G048100, AALP_AA4G002800, AALP_AA8G335000, AALP_AA8G265200, AALP_AA3G175100, AALP_AA3G018000, AALP_AAs42612U000100, AALP_AA8G313900, AALP_AA3G051000, AALP_AA3G189900, AALP_AA7G083000, AALP_AA6G282000, AALP_AA3G252700,
AALP_AA8G036500, AALP_AAs48356U000400, AALP_AA5G193000, AALP_AA2G172400, AALP_AA8G254200, AALP_AA2G068900, AALP_AA5G212000, AALP_AA5G209200, AALP_AA5G212100, AALP_AA3G240900, AALP_AA5G231500, AALP_AA4G053100, AALP_AA2G099200, AALP_AA5G168500, AALP_AAs51970U000300, AALP_AA1G313000, AALP_AAs65278U000300, AALP_AA7G119300, AALP_AA5G234300, AALP_AA7G068300, AALP_AA1G299500, AALP_AA7G141000, AALP_AA7G021200, AALP_AA6G281900, AALP_AA6G156300,
AALP_AA2G132100, AALP_AA5G232700, AALP_AA6G247100, AALP_AA8G506800, AALP_AA3G012700, AALP_AA3G246000, AALP_AA4G010700, AALP_AA8G322000, AALP_AAs41118U000100, AALP_AA5G240300, AALP_AAs63180U000200, AALP_AA1G242800, AALP_AA6G285900, AALP_AA8G295200, AALP_AA6G158500, AALP_AA8G499100, AALP_AA2G251800, AALP_AA8G231100, AALP_AAs52786U000600, AALP_AA7G170600, AALP_AA5G028500, AALP_AA8G035400, AALP_AAs50688U000100, AALP_AA6G253800, AALP_AA4G000500,
AALP_AA1G033800, AALP_AA5G090700, AALP_AA2G007100, AALP_AA2G032900, AALP_AAs55697U000200, AALP_AA6G026000, AALP_AA8G155100, AALP_AA6G173800, AALP_AA6G183300, NTH1, AALP_AA5G185000, AALP_AA8G144600, AALP_AA1G254900, AALP_AA8G149100, AALP_AA3G266700, AALP_AA6G098500, AALP_AA1G038400, AALP_AA4G260400, AALP_AA3G034900, AALP_AA6G219500, AALP_AA2G198600, AALP_AA6G207200, AALP_AA5G113400, AALP_AA8G284700, AALP_AAs55710U000100,
AALP_AA8G503400, AALP_AA8G281000, AALP_AA8G047100, AALP_AA8G394600, AALP_AA3G311100, AALP_AA8G401000, AALP_AA7G247300, AALP_AA5G189100, AALP_AA5G074100, AALP_AA3G226900, AALP_AA4G091900, AALP_AA8G304700, AALP_AA8G282800, AALP_AA2G208600, AALP_AA6G141700, AALP_AA3G100600, AALP_AA4G076600, AALP_AA3G196100, AALP_AA3G049700, AALP_AA4G090000, AALP_AA5G027200, AALP_AA3G213800, AALP_AA6G146800, AALP_AA3G274400, AALP_AA8G234900,
AALP_AA4G177700, AALP_AA8G407900, AALP_AA8G320200, AALP_AA6G323200, AALP_AA6G339700, AALP_AA3G100500, AALP_AA8G036100, AALP_AA8G116000, AALP_AA5G267600, AALP_AA5G046000, AALP_AA7G102600, AALP_AA1G123300, AALP_AA6G269100, AALP_AA8G182500, AALP_AA8G349200, AALP_AA8G211000, AALP_AAs74008U000300, AALP_AA3G231500, AALP_AA1G288300, AALP_AAs68488U000700, AALP_AA5G044100, AALP_AAs46267U000200, AALP_AA1G023600, AALP_AA8G261300, AALP_AA3G339700,
AALP_AA1G333500, AALP_AA4G273200, AALP_AAs55754U000100, AALP_AAs74153U000100, AALP_AA2G032100, AALP_AAs71127U000200, AALP_AA1G019100, AALP_AA1G065400, AALP_AA1G214900, AALP_AA3G116700, AALP_AAs41929U000200, AALP_AA4G140600, AALP_AA6G242800, AALP_AA3G082500, AALP_AA1G165500, AALP_AA8G366200, AALP_AA8G301300, AALP_AA4G246200, AALP_AA5G225200, AALP_AAs63106U000100, AALP_AA4G068200, AALP_AA4G091400, AALP_AA8G086600, AALP_AA5G198400, AALP_AA4G061300,
AALP_AA8G470200, AALP_AA8G312200, AALP_AAs69805U000100, AALP_AA2G047000, AALP_AA3G173600, AALP_AA1G065700, AALP_AA5G113900, AALP_AA3G079100, AALP_AA2G007900, AALP_AA5G102400, AALP_AA2G078800, AALP_AA2G086700, AALP_AA2G152200, AALP_AA2G232500, AALP_AA7G172700, AALP_AA3G294500, AALP_AA3G199600, AALP_AA1G244800, AALP_AAs50104U000100, AALP_AA6G245700, AALP_AA2G175800, AALP_AA3G260200, AALP_AAs67670U000200, AALP_AA7G102900, AALP_AA5G261000,
AALP_AA1G288200, AALP_AA3G001900, AALP_AA6G188900, AALP_AA4G022100, AALP_AA4G098200, AALP_AAs66670U000100, AALP_AA1G281200, AALP_AA8G042200, AALP_AA4G182600, AALP_AA7G068200, AALP_AA1G098700, AALP_AA1G175100, AALP_AAs74380U000100, AALP_AA1G320200, AALP_AA8G452900, AALP_AA7G200500, AALP_AA4G167800, AALP_AA8G501500, AALP_AA6G255100, AALP_AA4G164400, AALP_AA8G335800, AALP_AA7G150100, AALP_AA8G483500, AALP_AA5G066000, AALP_AA8G348400,
AALP_AA5G009300, AALP_AA5G084700, AALP_AA4G093600, AALP_AA8G093000, AALP_AA6G144100, AALP_AA7G115100, AALP_AA5G279900, AALP_AA3G132600, AALP_AA4G037900, AALP_AA8G429900, AALP_AA6G006000, AALP_AA7G078300, AALP_AA2G158500, AALP_AA7G198400, AALP_AA5G067000, AALP_AA1G280000, AALP_AA4G172500, AALP_AA6G330800, AALP_AA8G346000, AALP_AA8G007900, AALP_AA5G200600, AALP_AA1G208300, AALP_AA8G422600, AALP_AA7G082100, AALP_AA8G251700,
AALP_AA8G199400, AALP_AA5G224200, AALP_AA4G065500, AALP_AA3G073500, AALP_AA8G407700, AALP_AA5G146900, AALP_AA7G199100, AALP_AAs43932U000100, AALP_AA2G134600, AALP_AA7G011900, AALP_AA3G278800, AALP_AA3G303600, AALP_AAs67877U000100, AALP_AA3G009300, AALP_AA5G262800, AALP_AA2G230500, AALP_AA8G514500, AALP_AA8G018000, AALP_AA4G032000, AALP_AA7G133700, AALP_AA6G007800, AALP_AA2G154700, AALP_AA8G039400, AALP_AA8G347600, AALP_AA8G347500,
AALP_AA1G234600, AALP_AA8G167300, AALP_AA1G137100, AALP_AA4G100100, AALP_AA2G169700, AALP_AA8G345400, AALP_AA6G113300, AALP_AA3G069000, AALP_AA7G021000, AALP_AA5G055700, AALP_AA2G099100, AALP_AAs46267U000100, AALP_AA1G065600, AALP_AA2G029400, AALP_AA8G137900, AALP_AA4G099100, AALP_AA2G063800, AALP_AAs73361U000100, AALP_AA1G195300, AALP_AA8G277900, AALP_AA8G430600, AALP_AA1G211500, AALP_AA7G183800, AALP_AA7G084000, AALP_AA6G054800,
AALP_AA2G183900, AALP_AAs68725U000200, AALP_AA1G341600, AALP_AA6G018000, AALP_AA8G067600, AALP_AA5G009100, AALP_AA7G157100, AALP_AA3G304700, AALP_AA2G086300, AALP_AAs67984U000400, AALP_AA3G360500, AALP_AA1G350100, AALP_AA1G044800, AALP_AA1G283500, AALP_AA8G161500, AALP_AAs48356U000200, AALP_AA4G216000, AALP_AA8G244100, AALP_AA6G176300, AALP_AA8G468800, AALP_AA6G232900, AALP_AA1G320400, AALP_AAs71648U000100, AALP_AAs65278U000400, AALP_AA1G299700,
AALP_AA2G102700, AALP_AA8G192000, AALP_AA3G160100, AALP_AA1G294300, AALP_AAs48252U001000, AALP_AA8G088100, AALP_AA5G196000, AALP_AA6G176500, AALP_AA3G083000, AALP_AA2G105600, AALP_AA2G054700, AALP_AA3G301700, AALP_AA2G027500, AALP_AA1G111600, AALP_AA3G279300, AALP_AA2G206700, AALP_AA8G363200, AALP_AAs39140U000600, AALP_AA7G033300, AALP_AA4G012800, AALP_AA6G271900, AALP_AA1G059400, AALP_AA4G132900, AALP_AA7G070100, AALP_AA8G052700,
AALP_AA3G023900, AALP_AA4G195200, AALP_AA5G121100, AALP_AA2G007000, AALP_AA8G489500, AALP_AAs58765U000300, AALP_AA4G050400, AALP_AAs48948U000100, AALP_AAs45060U000300, AALP_AA6G018200
